Streptomycin biosynthesis - Agromyces aureus
KEGG pathway agy00521
Organism: Agromyces aureus (Prokaryotes > Bacteria > Actinomycetota > Agromyces)
Derived from the reference map by orthology, which does not show that the pathway is active here.
Class: Metabolism > Biosynthesis of other secondary metabolites

[dTDP-L-Rha biosynthesis, Glc-1P => dTDP-L-Rha (module M00793, complete in this genome)]
1. D-Glucose 1-phosphate => dTDP-glucose. dTTP + D-Glucose 1-phosphate <=> Diphosphate + dTDP-glucose (R02328, EC 2.7.7.24). Catalysed by glucose-1-phosphate thymidylyltransferase: ATC03_14160.
2. dTDP-glucose => dTDP-4-oxo-6-deoxy-D-glucose. dTDP-glucose <=> dTDP-4-oxo-6-deoxy-D-glucose + H2O (R06513, EC 4.2.1.46). Catalysed by dTDP-glucose 4,6-dehydratase: ATC03_14170.
3. dTDP-4-oxo-6-deoxy-D-glucose <=> dTDP-4-dehydro-beta-L-rhamnose (R06514, EC 5.1.3.13). Catalysed by dTDP-4-dehydrorhamnose 3,5-epimerase: ATC03_14165.
4. dTDP-4-dehydro-beta-L-rhamnose => dTDP-L-rhamnose. dTDP-L-rhamnose + NADP+ <=> dTDP-4-dehydro-beta-L-rhamnose + NADPH + H+ (R02777, EC 1.1.1.133). Catalysed by dTDP-4-dehydrorhamnose reductase: ATC03_14175.

[Further reactions]
D-Glucose 1-phosphate <=> D-Glucose 6-phosphate (R08639, EC 5.4.2.2). Catalysed by phosphoglucomutase: ATC03_01330.
1D-myo-Inositol 3-phosphate => myo-Inositol. 1D-myo-Inositol 3-phosphate + H2O <=> myo-Inositol + Orthophosphate (R01187, EC 3.1.3.25). Catalysed by myo-inositol-1(or 4)-monophosphatase: ATC03_01835.
D-Glucose => D-Glucose 6-phosphate. ATP + D-Glucose <=> ADP + D-Glucose 6-phosphate (R00299, EC 2.7.1.2). Catalysed by glucokinase: ATC03_13235; glucokinase: ATC03_05940, ATC03_05995, ATC03_11630.

[Modules complete in this genome]
dTDP-L-Rha biosynthesis, Glc-1P => dTDP-L-Rha (M00793)
